One subsystem of 272917.10 (emmamglass/ProbioticsAndWomensHealth), a genome-scale metabolic model of Planococcus chinensis: 6 reactions and 6 genes.
The model file names no subsystems; reactions are grouped by the subsystem or pathway that their identifiers have in BiGG, VMH, KEGG or MetaCyc, so a group may be only a fragment of its pathway.
Identifiers like gms:SOIL9_38760 are KEGG genes, often of other species, which seem to stand in for this genome's matching genes.

1. 4-Methylmuconolactone lyase (decyclizing), EC 5.5.1.1, 5.5.1.7
   4-Methylmuconolactone -> H+ + 3-Methyl-cis,cis-muconate  (cytosol)
   Genes: gms:SOIL9_38760 or pmar:B0X71_17040

2. muconate cycloisomerase, EC 5.5.1.1
   3-Methyl-cis,cis-muconate + H+ <-> 3-Methylmuconolactone  (cytosol)
   Genes: gms:SOIL9_38760 or pmar:B0X71_17040

3. Aromatic Alcohol:Nad+ Oxidoreductase, EC 1.1.1.90
   Phenylcarbinol + NAD <-> Benzaldehyde + NADH + H+  (cytosol)
   Genes: play:DNR44_004900

4. 4-Methylcatechol:oxygen 1,2-oxidoreductase(decyclizing), EC 1.13.11.1
   O2 + 4-Methylcatechol -> 3-Methyl-cis,cis-muconate + 2 H+  (cytosol)
   Genes: pgq:FK545_06310

5. Dienelactone Hydrolase, EC 3.1.1.45
   2-Chloro-5-methyl-cis-dienelactone + H2O <-> 2-Chloro-5-methylmaleylacetate + H+  (cytosol)
   Genes: llu:AKJ09_01258 or pmeg:FNZ07_06465

6. Dienelactone Hydrolase, EC 3.1.1.45
   3-Chloro-2-methylmaleylacetate + H+ -> 3-Chloro-2-methyldienelactone + H2O  (cytosol)
   Genes: llu:AKJ09_01258 or pmeg:FNZ07_06465

Subsystem: Toluene degradation